# Propanoate metabolism - Minicystis rosea
KEGG pathway mrm00640
Organism: Minicystis rosea (Prokaryotes > Bacteria > Myxococcota > Minicystis)
Projected from a reference pathway through KEGG orthologs, so not all of it need apply to this organism.
Class: Metabolism > Carbohydrate metabolism

[Propanoyl-CoA metabolism, propanoyl-CoA => succinyl-CoA (module M00741, partly present)]
1. Propanoyl-CoA => (S)-Methylmalonyl-CoA. ATP + Propanoyl-CoA + HCO3- <=> ADP + Orthophosphate + (S)-Methylmalonyl-CoA (R01859, EC 6.4.1.3). Catalysed by propionyl-CoA carboxylase beta subunit: A7982_08307.
2. (S)-Methylmalonyl-CoA <=> (R)-Methylmalonyl-CoA. (R)-Methylmalonyl-CoA <=> (S)-Methylmalonyl-CoA (R02765, EC 5.1.99.1). Catalysed by methylmalonyl-CoA/ethylmalonyl-CoA epimerase: A7982_04983, A7982_10444.
3. (R)-Methylmalonyl-CoA <=> Succinyl-CoA (R00833, EC 5.4.99.2). Catalysed by methylmalonyl-CoA mutase: A7982_01431, A7982_01432.

[Further reactions]
  Propenoyl-CoA <=> 3-Hydroxypropionyl-CoA. 3-Hydroxypropionyl-CoA <=> Propenoyl-CoA + H2O (R03045, EC 4.2.1.17). Catalysed by 3-hydroxyacyl-CoA dehydrogenase / enoyl-CoA hydratase / 3-hydroxybutyryl-CoA epimerase: A7982_10148, A7982_03091.
  3-Oxopropanoate => Acetyl-CoA. 3-Oxopropanoate + CoA + NAD+ <=> Acetyl-CoA + CO2 + NADH + H+ (R00705, EC 1.2.1.18, 1.2.1.27). Catalysed by malonate-semialdehyde dehydrogenase (acetylating) / methylmalonate-semialdehyde dehydrogenase: A7982_13390.
  3-Oxopropanoate => Acetyl-CoA. 3-Oxopropanoate + CoA + NADP+ <=> Acetyl-CoA + CO2 + NADPH + H+ (R00706, EC 1.2.1.18). Catalysed by malonate-semialdehyde dehydrogenase (acetylating) / methylmalonate-semialdehyde dehydrogenase: A7982_13390.
  Propanoyl-CoA <=> Propionyladenylate. Propionyladenylate + CoA <=> AMP + Propanoyl-CoA (R00926, EC 6.2.1.1). Catalysed by acetyl-CoA synthetase: A7982_08337, A7982_09539, A7982_02519.
  Propionyladenylate <=> Propanoate. ATP + Propanoate <=> Diphosphate + Propionyladenylate (R01354, EC 6.2.1.1). Catalysed by acetyl-CoA synthetase: A7982_08337, A7982_09539, A7982_02519.
  Enzyme N6-(dihydrolipoyl)lysine => Enzyme N6-(lipoyl)lysine. Enzyme N6-(dihydrolipoyl)lysine + NAD+ <=> Enzyme N6-(lipoyl)lysine + NADH + H+ (R07618, EC 1.8.1.4). Catalysed by dihydrolipoyl dehydrogenase: A7982_08670, A7982_11365.
  beta-Alanine <=> 3-Oxopropanoate. beta-Alanine + 2-Oxoglutarate <=> 3-Oxopropanoate + L-Glutamate (R00908, EC 2.6.1.19). Catalysed by 4-aminobutyrate aminotransferase / (S)-3-amino-2-methylpropionate transaminase / 5-aminovalerate transaminase: A7982_12625, A7982_09145, A7982_10243.
  Acetyl-CoA => Malonyl-CoA. ATP + Acetyl-CoA + HCO3- <=> ADP + Orthophosphate + Malonyl-CoA (R00742, EC 6.4.1.2). Catalysed by acetyl-CoA carboxylase, biotin carboxylase subunit: A7982_01784, A7982_05234; acetyl-CoA carboxylase carboxyl transferase subunit alpha: A7982_09381; acetyl-CoA carboxylase carboxyl transferase subunit beta: A7982_06472; acetyl-CoA carboxylase biotin carboxyl carrier protein: A7982_02996, A7982_01783.
  (S)-Methylmalonate semialdehyde => Propanoyl-CoA. (S)-Methylmalonate semialdehyde + CoA + NAD+ <=> Propanoyl-CoA + CO2 + NADH + H+ (R00935, EC 1.2.1.27). Catalysed by malonate-semialdehyde dehydrogenase (acetylating) / methylmalonate-semialdehyde dehydrogenase: A7982_13390.
  Succinate <=> Succinyl-CoA. ATP + Succinate + CoA <=> ADP + Orthophosphate + Succinyl-CoA (R00405, EC 6.2.1.5). Catalysed by succinyl-CoA synthetase alpha subunit: A7982_08794; succinyl-CoA synthetase beta subunit: A7982_08795.
  2-Hydroxybutanoic acid <=> 2-Oxobutanoate. 2-Hydroxybutanoic acid + NAD+ <=> 2-Oxobutanoate + NADH + H+ (R01000, EC 1.1.1.27). Catalysed by L-lactate dehydrogenase: A7982_11944.
  Propanal => Propanoyl-CoA. Propanal + NAD+ + CoA <=> Propanoyl-CoA + NADH + H+ (R09097, EC 1.2.1.87). Catalysed by propionaldehyde dehydrogenase: A7982_04322.
